G1 phase

Organism: Marchantia polymorpha
Source: Plant Reactome R-MPO-9640760

Inferred computationally, by protein orthology, from the curated rice pathway; names of forms and residue numbers follow that pathway's proteins.

Part of: Mitosis

Steps (the source gives no order; links and order are inferred where one step's product is used by another):

Reaction 1: Activation of CDK-activating kinase
Equation: Mp8g08420 + Homologues of CycH-1 → CAK:CycH-1
Location: nucleoplasm
Where:
  Homologues of CycH-1 = any of Mp1g18570, Mp4g12670
  CAK:CycH-1 = complex of Mp8g08420, Homologues of CycH-1
Next: step 3

Reaction 2: Formation of partially active CDKA:CycD complex
Equation: Mp2g04270 + Mp8g17230 → CDKA:CycD
Location: nucleoplasm
Where:
  CDKA:CycD = complex of Mp2g04270, Mp8g17230
Next: step 3

Reaction 3: Formation of active Phospho-CDKA:CycD complex
Equation: CDKA:CycD + ATP → Phospho-CDKA:CycD + ADP
Location: nucleoplasm
Catalyst: CAK:CycH-1, cyclin-dependent protein serine/threonine kinase activity (EC 2.7.11.22)
Where:
  Phospho-CDKA:CycD = complex of Mp8g17230, phospho-Mp2g04270
  phospho-Mp2g04270: with phosphorylated residue

Participating genes (5): Mp1g18570, Mp2g04270, Mp4g12670, Mp8g08420, Mp8g17230